Organism: Rattus norvegicus (translated from human by orthology)
Modification: phosphorylation

Substrates and sites (the sources may list a subunit or partner of the modifying enzyme):
- Arhgef1: Tyr736 [PhosphoSite, REACH, SIGNOR, dbPTM; PMID 20098430, 25981295]
- Ctla4: Tyr201 [HPRD, KEA, PhosphoNetworks, PhosphoSite, SIGNOR, phosphoELM; PMID 10842319, 9813138, 9973379]
- Egfr: Tyr1068 [HPRD, KEA, PhosphoSite, SIGNOR, phosphoELM; PMID 10635327, 16799092, 17016520, 17389395, 18669648, 18691976, 9363897, 15302935, 17081983]
- Epor: Tyr455 [HPRD, KEA, PhosphoNetworks, PhosphoSite, SIGNOR, phosphoELM; PMID 12441334, 10579919, 11443118, 12027890]
- Gab2: Tyr632 [SIGNOR; PMID 18644434]
- Ghr: Tyr333 [KEA, PhosphoNetworks, PhosphoSite, phosphoELM; PMID 9121492]; Tyr338 [PhosphoSite]; Tyr487 [KEA, PhosphoNetworks, phosphoELM; PMID 9121492]; Tyr534 [KEA; PMID 8647880, 9121492]; Tyr566 [KEA, PhosphoNetworks; PMID 8647880, 9121492]; Tyr627 [KEA; PMID 8647880, 9121492]
- Grb2: Tyr7 [PhosphoSite]; Tyr37 [PhosphoSite]; Tyr52 [PhosphoSite]; Tyr209 [HPRD, PhosphoSite, phosphoELM]
- Gsk3b: Tyr216 [PhosphoSite]
- Gtf2i: Tyr248 [SIGNOR; PMID 11313464]
- [this protein]: Tyr119 [KEA, PhosphoSite; PMID 17024180]; Tyr201 [HPRD, KEA, PhosphoSite, SIGNOR; PMID 17027227, 7889566]; Tyr206 [HPRD, KEA, PhosphoSite; PMID 17027227]; Tyr221 [HPRD, KEA, PhosphoSite, RLIMS-P, SIGNOR; PMID 15143187, 15143188, 15575979]; Tyr317 [PhosphoSite, SIGNOR; PMID 19364823]; Ser523 [PhosphoSite, SIGNOR; PMID 21841788]; Tyr570 [HPRD, KEA, PhosphoSite, RLIMS-P, SIGNOR, phosphoELM; PMID 15143187, 15143188, 17389395, 18491316, 16464493, 16705159, 21841788, 27924280]; Tyr637 [KEA, PhosphoSite, SIGNOR; PMID 15530433, 19364823]; Tyr813 [HPRD, KEA, PhosphoSite, RLIMS-P, SIGNOR, phosphoELM; PMID 15121872, 15767667, 19381268]; Tyr868 [PhosphoSite, RLIMS-P, SIGNOR; PMID 20304997]; Tyr913 [KEA, PhosphoSite; PMID 18682290]; Tyr918 [KEA, PhosphoSite; PMID 15530433]; Tyr931 [PhosphoSite]; Tyr934 [KEA, PhosphoSite; PMID 15530433]; Tyr940 [KEA, PhosphoSite; PMID 15530433]; Tyr966 [PhosphoSite, SIGNOR; PMID 20304997]; Tyr972 [KEA, PhosphoSite, SIGNOR; PMID 15530433, 20304997]; Tyr1007 [HPRD, KEA, PhosphoSite, REACH, RLIMS-P, SIGNOR, phosphoELM; PMID 11593427, 15143187, 9111318, 15793561, 15923602, 16705159, 16705160, 22087308, 25354842, 33731692]; Tyr1008 [HPRD, KEA, PhosphoSite, REACH, RLIMS-P, phosphoELM; PMID 11818507, 9111318, 15143187, 21789226, 33731692]
- Lepr: Tyr985 [SIGNOR, Sparser; PMID 11018044, 34006608]; Tyr1138 [REACH, SIGNOR, Sparser; PMID 11018044, 11970889, 31167202, 32069871, 32976556, 33338554, 33637536]
- Mapk1: Tyr185 [HPRD, KEA, PhosphoSite, phosphoELM; PMID 11971971, 1378617, 15592455, 15935618, 15972258, 16094384, 16153436, 91184134]
- Mapk3: Tyr205 [HPRD, KEA, PhosphoSite, phosphoELM; PMID 11971971, 15466476, 16464493, 17081983, 7687743, 7867743, 8626767]
- Pdha1: Tyr301 [PhosphoSite]
- Pdp1: Tyr94 [SIGNOR; PMID 24962578]
- Prlr: Ser351 [PhosphoSite]; Tyr534 [PhosphoSite]
- Ptpn11: Tyr304 [SIGNOR; PMID 8995399]; Tyr327 [SIGNOR; PMID 8995399]
- Q6LED0: Tyr42 [PhosphoSite]
- Raf1: Tyr340 [HPRD, KEA, PhosphoSite, SIGNOR, phosphoELM; PMID 11134016, 8876196, 9689060]; Tyr341 [HPRD, KEA, PhosphoSite, Reactome, SIGNOR, phosphoELM; PMID 10205168, 8876196]
- Sh2b1: Tyr439 [PhosphoSite, phosphoELM]; Tyr494 [PhosphoSite]
- Sirpa: Tyr501 [HPRD, KEA, PhosphoSite; PMID 10842184, 17016520, 17389395]
- Stap2: Tyr250 [HPRD, KEA, PhosphoSite, SIGNOR, phosphoELM; PMID 12540842]
- Stat1: Tyr701 [HPRD, KEA, PhosphoSite, REACH, RLIMS-P, SIGNOR, Sparser, phosphoELM; PMID 10918587, 11152457, 11294897, 11839738, 12637327, 12817007, 15322115, 7543024, 7657660, 7690989, 10748192, 10982844, 11438544, 7592750, 9355737, 19508864, 19787091, 21207025, 25535282, 25950470, 30373602, 31506076, 33731692, 14978237]
- Stat3: Tyr705 [HPRD, KEA, NCI-PID, PhosphoSite, REACH, RLIMS-P, SIGNOR, Sparser, phosphoELM; PMID 10918587, 11294897, 11350938, 11940572, 12244095, 12576423, 12626508, 14551213, 16497976, 17016520, 17389395, 19901323, 8626374, 11429593, 11850821, 15592455, 8272872, 9083098, 9305919, 9566874, 9582023, 10207096, 12529382, 15322111, 18525315, 20798359, 21285325, 22000926, 22268811, 22293089, 22470194, 23084476, 23166634, 23326583, 23406316, 24501689, 25986861, 26188635, 26283544, 26664907, 27279256, 27783096, 28827891, 28884137, 28923114, 28978186, 29147463, 29290793, 29449694, 29464030, 29630659, 30404206, 31871498, 32030510, 32144852, 32731620, 32929154, 33140053, 33277798, 33361763, 33526787, 33795649, 34066153, 34072430, 34542605, 9575217]
- Stat5a: Tyr694 [HPRD, KEA, NCI-PID, PhosphoNetworks, PhosphoSite, REACH, SIGNOR, Sparser, dbPTM, phosphoELM; PMID 11413148, 16497976, 17016520, 17389395, 7925280, 8617237, 11641791, 15256422, 17081983, 15504549, 28676702, 30847297, 9575217, 12529425, 18083107, 19534553]
- Stat5b: Tyr699 [NCI-PID, PhosphoSite, REACH, Sparser; PMID 26959975, 30847297, 33122102]

Enzyme: Jak2
Protein name: Tyrosine-protein kinase JAK2